Organism: Chenopodium quinoa
Source: MapMan bin assignment (MapMan store resource 546)

CAK kinase module (5):
aur62000803-ra, aur62005165-ra, aur62025367-ra, aur62028383-ra, aur62029943-ra

Core module (16):
aur62019050-ra, aur62017677-ra, aur62021039-ra, aur62016992-ra, aur62015172-ra, aur62026893-ra, aur62025818-ra, aur62034034-ra, aur62018404-ra, aur62010445-ra, aur62027890-ra, aur62022736-ra, aur62014801-ra, aur62044301-ra, aur62017624-ra, aur62030470-ra

MapMan bin: DNA damage response > nucleotide excision repair (NER) > multi-functional TFIIh complex
Identifier: 14.6.3
Parent bin: DNA damage response > nucleotide excision repair (NER)
Child terms with annotated genes: DNA damage response > nucleotide excision repair (NER) > multi-functional TFIIh complex > CAK kinase module (5); DNA damage response > nucleotide excision repair (NER) > multi-functional TFIIh complex > core module (16)
